# Folate transport and metabolism - Rickettsia slovaca D-CWPP
KEGG pathway rsw04981
Organism: Rickettsia slovaca D-CWPP (Prokaryotes > Bacteria > Alphaproteobacteria > Rickettsia)
Derived from the reference map by orthology, which does not show that the pathway is active here.
Class: Organismal Systems > Digestive system

Genes
MC3_04295: 5-formyltetrahydrofolate cyclo-ligase [K01934; EC 6.3.3.2]
MC3_00235: Dihydrofolate reductase [K00287; EC 1.5.1.3]
glyA (MC3_06425): serine hydroxymethyltransferase [K00600; EC 2.1.2.1]
